Organism: Ascaris lumbricoides. Proteins placed by automatic annotation (unreviewed entries).

Member: 3-hydroxyisobutyryl-CoA hydrolase (EC 3.1.2.4). Genes: A0A0M3HVH3
  3-hydroxy-2-methylpropanoyl-CoA + H2O = 3-hydroxy-2-methylpropanoate + CoA + H(+) [RHEA:20888]

Pathway: L-valine degradation (amino-acid degradation) in Ascaris lumbricoides.
